Pathway: Nonribosomal peptide structures - Roseovarius phycicola
KEGG pathway rphc01054
Organism: Roseovarius phycicola (Prokaryotes > Bacteria > Alphaproteobacteria > Roseovarius)
Derived from the reference map by orthology, which does not show that the pathway is active here.
Only part of this genome's gene assignments is listed here.
Class: Metabolism > Metabolism of terpenoids and polyketides

Genes
* RZ517_16285: aspartate/glutamate racemase family protein [K01779; EC 5.1.1.13]
